A KEGG organism pathway
Organism: Burkholderia mallei NCTC 10247 (Prokaryotes > Bacteria > Betaproteobacteria > Burkholderia)
Projected from a reference pathway through KEGG orthologs, so not all of it need apply to this organism.

[Interactions and regulation (reference wiring, genes placed by orthology)]
* BM44_2226 [fimA] is linked to Heparin (relation type not given).
* BM44_3269 [fhaC] activates BM44_3268 [fhaB].
* BM44_3268 [fhaB] is linked to Glycolipid (relation type not given).

[Genes]
* BM44_3269: hemolysin activation/secretion protein [K07326]
* BM44_2226: fimbrial family protein [K07345]
* BM44_1566: outer membrane usher family protein [K07347]
* BM44_2373: outer membrane usher family protein [K07347]
* BM44_208: outer membrane efflux family protein [K12340]
* BM44_4420: outer membrane efflux family protein [K12340]
* BM44_3268: hypothetical protein [K15125]

The pathway described above: Pertussis - Burkholderia mallei NCTC 10247
KEGG pathway bmaz05133
Class: Human Diseases > Infectious disease: bacterial

Pertussis, also known as whooping cough, is an acute respiratory infectious disease caused by a bacteria called Bordetella Pertussis. The characteristic symptoms are paroxysmal cough, inspiratory wheezing and post-tussive vomiting. Following the inhalation of respiratory secretions from an infected individual, bacteria enter the upper respiratory tract and adhere to epithelial cells. Several adhesion factors have been implicated: the filamentous hemagglutinin (FHA), fimbriae, and pertactin (Prn). Pertussis toxin (Ptx) and adenylate cyclase toxin (ACT) have been identified so far as major protein toxins of B. pertussis. PTX is a hexameric AB5-type exotoxin. Catalytic A subunit catalyzes the ADP-ribosylation of the Gi subunits of the heterotrimeric G protein, then inhibits multiple downstream pathways. ACT is able to penetrate the cytoplasmic membrane of host cells and becomes activated through the cleavage and the binding of calmodulin (CaM). Activated ACT converts ATP to cyclic AMP and subverts cellular signaling pathways.
